pyrimidine salvage pathway

Organism: Eucalyptus grandis
Source: EgrandisCyc enzyme list, placed on PMN pathways by enzyme name (computationally predicted pathway/genome database)

Identifier: PWYQT-4445
Pathway class: Pyrimidine Nucleotide Biosynthesis
Linked pathways: 5-phospho-α-D-ribose 1-diphosphate -> PRPP biosynthesis; UMP -> UMP biosynthesis I

Summary (from the reference record of this pathway):
General background: Pyrimidine nucleotide are essential compounds required in a plethora of metabolic events that ensure normal growth, development and reproduction of plants [PMID 16669783]. As true for the nucleotides fabricated in the superpathway of purine nucleotides de novo biosynthesis I pyrimidines are produced in a energy consuming biosynthetic pathway (see UMP biosynthesis), hence plants have developed ways to recycle nucleosides and components in metabolic low-cost pathways such as in the pyrimidine salvage pathway (this pathway). It appears that a tight correlation exists in plants which connects pyrimidine de novo biosynthesis and salvage pathway in a coordinately regulated manner [PMID 15820655]. When cells are at rest the demand for nucleotides can be generally satisfied by reusing preformed nucleosides and bases through the corresponding salvage pathways. It has also been reported that in time of high requisition such as germination, pollen tube growth, flowering, and seed set the salvage pathway appears to be the preferred source for nucleotide production during the first few hours which only later on switches over to the de novo biosynthesis of pyrimidine nucleotides [PMID 14977572]. About the pathway: Uridine 5'-monophosphate (UMP) is the end product of the de novo biosynthesis. UMP can be recycled via two compounds involved in pyrimidine metabolism, i.e. the base uracil and the nucleoside uridine. Uracil is the only base that can be directly reused whereas pyrimidine nucleosides such as uridine and cytidine are restored to their corresponding nucleotides UMP and CMP, respectively [PMID 5075284]. The only enzyme that has been functionally characterized in the Arabidopsis pathway is the bi-functional uridine kinase/ uracil phosphoribosyltransferase (AtUK/UPRT1). The uridine kinase activity was found in the N-terminal region of the gene whereas the uracil phosphoribosyltransferase activity was located in the C-terminal region. The molecular function of UK, i.e. catalyzing the formation of uridine 5'-monophosphate (UMP) from uridine and adenine 5'-triphosphate (ATP) and UPRT, i.e. catalyzing the formation of UMP from uracil and phosphoribosyl-α-1-pyrophosphate (PRPP), respectively was confirmed in mutants and double mutants of E. coli [PMID 17143579]. It has been shown that certain enzymes involved in salvage pathways e.g. uracil phosphoribosyltransferase (UPRT) exist in small gene families in plants with the isoforms being differentially expressed either in the cytosol or plastids [PMID 15806101] [PMID 14593172]. The two other enzymes of the Arabidopsis pyrimidine salvage pathway, i.e. the pyrimidin specific 5'-nucleotidase (EC 3.1.3.5) and the uridine nucleosidase (EC 3.2.2.3) have not yet been cloned and remain to be characterized.

Reactions in order:
1. uridine + H2O => D-ribofuranose + uracil (EC 3.2.2.3; URIDINE-NUCLEOSIDASE-RXN)
   enzyme: uridine nucleosidase, encoded by Eucgr.A01518
   follows step 3
2. 5-phospho-α-D-ribose 1-diphosphate + uracil => diphosphate + UMP (EC 2.4.2.9; URACIL-PRIBOSYLTRANS-RXN)
   enzyme: uracil phosphoribosyltransferase, encoded by Eucgr.B02718, Eucgr.F03667, Eucgr.F02018, Eucgr.I01725, Eucgr.J02325
3. UMP + H2O => uridine + phosphate (EC 3.1.3.5; RXNQT-4150)
   no enzyme is linked to this step in the database
   follows step 4
4. uridine + GTP => H+ + UMP + GDP (EC 2.7.1.48; URKI-RXN)
   no enzyme is linked to this step in the database

Genes (6): Eucgr.A01518, Eucgr.B02718, Eucgr.F03667, Eucgr.F02018, Eucgr.I01725, Eucgr.J02325
